A KEGG organism pathway
Organism: Pseudomonas phytophila (Prokaryotes > Bacteria > other Gammaproteobacteria > Pseudomonas)
Projected from a reference pathway through KEGG orthologs, so not all of it need apply to this organism.

Genes
K3169_02300: RNA pyrophosphohydrolase [K08311; EC 3.6.1.-]
rne (K3169_09190): ribonuclease E [K08300; EC 3.1.26.12]
rhlB (K3169_23615): ATP-dependent RNA helicase RhlB [K03732; EC 5.6.2.7]
eno (K3169_08090): phosphopyruvate hydratase [K01689; EC 4.2.1.11]
pnp (K3169_25205): polyribonucleotide nucleotidyltransferase [K00962; EC 2.7.7.8]
K3169_01815: DEAD/DEAH box helicase [K11927; EC 5.6.2.7]
K3169_26435: DEAD/DEAH box helicase [K11927; EC 5.6.2.7]
rnr (K3169_03700): ribonuclease R [K12573; EC 3.1.13.1]
K3169_21910: DEAD/DEAH box helicase [K05592; EC 5.6.2.7]
recQ (K3169_09045): DNA helicase RecQ [K03654; EC 5.6.2.4]
K3169_28100: RecQ family ATP-dependent DNA helicase [K03654; EC 5.6.2.4]
rho (K3169_28230): transcription termination factor Rho [K03628]
dnaK (K3169_25320): molecular chaperone DnaK [K04043]
groL (K3169_05850): chaperonin GroEL [K04077; EC 5.6.1.7]
hfq (K3169_03655): RNA chaperone Hfq [K03666]
ppk1 (K3169_28385): polyphosphate kinase 1 [K00937; EC 2.7.4.1]
ppk2 (K3169_13115): polyphosphate kinase 2 [K22468; EC 2.7.4.34]
K3169_25145: polynucleotide adenylyltransferase PcnB [K00970; EC 2.7.7.19]

This pathway is RNA degradation - Pseudomonas phytophila.
KEGG pathway ppao03018
Class: Genetic Information Processing > Folding, sorting and degradation
